Transport, extracellular in Domibacillus indicus SD 111
Subsystem of EMBL GEMs Domibacillus indicus SD 111, a genome-scale metabolic model of Domibacillus indicus SD 111. It holds 35 reactions and 27 genes.
The model file names no subsystems; reactions are grouped by the subsystem or pathway that their identifiers have in BiGG, VMH, KEGG or MetaCyc, so a group may be only a fragment of its pathway.

1. Acetaldehyde reversible transport
   Acetaldehyde [extracellular space] <=> Acetaldehyde [cytosol]
   Genes: none (spontaneous)

2. L alanine reversible transport via proton symport
   L-Alanine [extracellular space] + H+ [extracellular space] <=> L-Alanine [cytosol] + H+ [cytosol]
   Genes: WP_046173501.1 or WP_046174467.1 or WP_046176136.1

3. Alanine-Sodium symporter
   L-Alanine [extracellular space] + Sodium [extracellular space] => L-Alanine [cytosol] + Sodium [cytosol]
   Genes: WP_046174467.1

4. L arganine reversible transport via proton symport
   L-Arginine [extracellular space] + H+ [extracellular space] => L-Arginine [cytosol] + H+ [cytosol]
   Genes: WP_046174226.1

5. Butyrate transport via proton symport, reversible
   Butyrate (n-C4:0) [extracellular space] + H+ [extracellular space] <=> Butyrate (n-C4:0) [cytosol] + H+ [cytosol]

6. Benzoate transport (diffusion)
   Benzoate [extracellular space] <=> Benzoate [cytosol]
   Genes: none (spontaneous)

7. Lysine/Cadaverine antiporter
   1,5-Diaminopentane [cytosol] + H+ [extracellular space] + L-Lysine [extracellular space] => H+ [cytosol] + L-Lysine [cytosol] + 1,5-Diaminopentane [extracellular space]

8. Choline transport via proton symport
   Choline [extracellular space] + H+ [extracellular space] <=> Choline [cytosol] + H+ [cytosol]

9. CO2 transporter via diffusion
   CO2 [extracellular space] <=> CO2 [cytosol]
   Genes: none (spontaneous)

10. Deoxycytidine transport in via proton symport
   Deoxycytidine [extracellular space] + H+ [extracellular space] => Deoxycytidine [cytosol] + H+ [cytosol]
   Genes: WP_046175219.1

11. D lactate transport via proton symport
   H+ [extracellular space] + D-Lactate [extracellular space] <=> H+ [cytosol] + D-Lactate [cytosol]

12. Ethanolamine transport via diffusion  extracellular
   Ethanolamine [extracellular space] <=> Ethanolamine [cytosol]

13. Glycolate transport via proton symport, reversible
   Glycolate [extracellular space] + H+ [extracellular space] <=> Glycolate [cytosol] + H+ [cytosol]

14. Glycerol transport via channel
   Glycerol [cytosol] <=> Glycerol [extracellular space]
   Genes: WP_046174974.1

15. Glycine reversible transport via proton symport
   Glycine [extracellular space] + H+ [extracellular space] <=> Glycine [cytosol] + H+ [cytosol]
   Genes: WP_046174467.1

16. Guanine reversible transport via proton symport
   Guanine [extracellular space] + H+ [extracellular space] => Guanine [cytosol] + H+ [cytosol]
   Genes: WP_046175446.1 or WP_046175734.1

17. H2O transport via diffusion
   H2O [extracellular space] <=> H2O [cytosol]
   Genes: none (spontaneous)

18. H2St
   Hydrogen sulfide [extracellular space] <=> Hydrogen sulfide [cytosol]
   Genes: none (spontaneous)

19. Hypoxanthine reversible transport via proton symport
   H+ [extracellular space] + Hypoxanthine [extracellular space] => H+ [cytosol] + Hypoxanthine [cytosol]
   Genes: WP_046175446.1 or WP_046175734.1

20. Potassium reversible transport  via proton symport
   H+ [extracellular space] + Potassium [extracellular space] => H+ [cytosol] + Potassium [cytosol]
   Genes: WP_046175184.1 or (WP_046174059.1 and WP_046175184.1)

21. Sodium proton antiporter  HNA is 11
   Sodium [cytosol] + H+ [extracellular space] => H+ [cytosol] + Sodium [extracellular space]
   Genes: WP_046175992.1 or WP_046176316.1 or WP_046176492.1 or WP_046176493.1 or WP_046176494.1 or WP_046176495.1 or WP_046176496.1 or WP_046176497.1 or WP_046176498.1

22. Sodium proton antiporter (H:NA is 1.5)
   2 Sodium [cytosol] + 3 H+ [extracellular space] => 3 H+ [cytosol] + 2 Sodium [extracellular space]
   Genes: WP_046176501.1

23. Ammonia reversible transport
   Ammonium [extracellular space] <=> Ammonium [cytosol]
   Genes: none (spontaneous)

24. NO transport (diffusion)
   Nitric oxide [extracellular space] <=> Nitric oxide [cytosol]

25. O2 transport  diffusion
   O2 [extracellular space] <=> O2 [cytosol]
   Genes: none (spontaneous)

26. Phosphate reversible transport via symport
   H+ [extracellular space] + Phosphate [extracellular space] <=> H+ [cytosol] + Phosphate [cytosol]
   Genes: WP_046174370.1 or WP_046175444.1

27. Pantothenate reversible transport via proton symport
   H+ [extracellular space] + (R)-Pantothenate [extracellular space] <=> H+ [cytosol] + (R)-Pantothenate [cytosol]
   Genes: WP_046174895.1

28. Pantothenate sodium symporter
   Sodium [extracellular space] + (R)-Pantothenate [extracellular space] <=> Sodium [cytosol] + (R)-Pantothenate [cytosol]
   Genes: WP_046174758.1

29. L proline reversible transport via proton symport
   H+ [extracellular space] + L-Proline [extracellular space] <=> H+ [cytosol] + L-Proline [cytosol]
   Genes: WP_082087851.1

30. L-serine via sodium symport
   Sodium [extracellular space] + L-Serine [extracellular space] => Sodium [cytosol] + L-Serine [cytosol]
   Genes: WP_046173464.1

31. Spermidine transport out via proton antiport
   Spermidine [cytosol] + H+ [extracellular space] => H+ [cytosol] + Spermidine [extracellular space]
   Genes: WP_046176138.1

32. Succinate transport via proton symport
   H+ [extracellular space] + Succinate [extracellular space] <=> H+ [cytosol] + Succinate [cytosol]

33. Thiamine transport in via proton symport
   H+ [extracellular space] + Thiamin [extracellular space] => H+ [cytosol] + Thiamin [cytosol]

34. L-threonine  via sodium symport
   Sodium [extracellular space] + L-Threonine [extracellular space] => Sodium [cytosol] + L-Threonine [cytosol]
   Genes: WP_046173464.1

35. Uridine transport in via proton symport
   H+ [extracellular space] + Uridine [extracellular space] => H+ [cytosol] + Uridine [cytosol]
   Genes: WP_046175219.1